UDP-alpha-D-glucuronate biosynthesis in Amycolatopsis marina

Class: Nucleotide-sugar biosynthesis. Proteins placed by automatic annotation (unreviewed entries).

Sub-pathway: UDP-alpha-D-glucuronate from UDP-alpha-D-glucose
Step 1 of 1: UDP-glucose 6-dehydrogenase (EC 1.1.1.22). Genes: SAMN05216266_101693 (A0A1I0W309)
  UDP-alpha-D-glucose + 2 NAD(+) + H2O = UDP-alpha-D-glucuronate + 2 NADH + 3 H(+) [RHEA:23596]
